xyloglucan biosynthesis

Organism: Citrullus lanatus subsp. vulgaris cv. Charleston Gray
Source: WatermelonCyc enzyme list, placed on PMN pathways by enzyme name (computationally predicted pathway/genome database)

Steps:
1. UDP-α-D-glucose + a 1,4-β-D-glucan => a 1,4-β-D-glucan + UDP (EC 2.4.1.168; RXN-12419)
   no enzyme is linked to this step in the database
2. a 1,4-β-D-glucan + UDP-α-D-xylose => a GXGG xylogulcan + UDP (EC 2.4.2.39; RXN-9461)
   enzyme: xyloglucan 6-xylosyltransferase, encoded by CLCG06G016010, CLCG00G005670, CLCG01G017690, CLCG08G016740, CLCG09G006010, CLCG09G006020, CLCG09G008500, CLCG09G018680, CLCG09G018750, CLCG05G026400, CLCG05G026500
3. a GXGG xylogulcan + 2 UDP-α-D-xylose => an XXXG xylogulcan + 2 UDP + 2 H+ (EC 2.4.2.39; RXN-12415)
   enzyme: xyloglucan 6-xylosyltransferase, encoded by CLCG06G016010, CLCG00G005670, CLCG01G017690, CLCG08G016740, CLCG09G006010, CLCG09G006020, CLCG09G008500, CLCG09G018680, CLCG09G018750, CLCG05G026400, CLCG05G026500
4. UDP-α-D-galactose + an XXXG xylogulcan => an XXLG xylogulcan + UDP (RXN-9462)
   enzyme: xyloglucan galactosyltransferase, encoded by CLCG11G015800, CLCG07G001430, CLCG00G001620, CLCG07G015480, CLCG01G018810, CLCG01G005220, CLCG10G002980, CLCG06G003240
5. UDP-α-D-galactose + an XXLG xylogulcan => an XLLG xylogulcan + UDP (RXN-12418)
   no enzyme is linked to this step in the database
6. GDP-β-L-fucose + an XLLG xylogulcan => an XLFG xylogulcan + GDP + H+ (EC 2.4.1; RXN-9463)
   no enzyme is linked to this step in the database

Genes (19): CLCG06G016010, CLCG00G005670, CLCG01G017690, CLCG08G016740, CLCG09G006010, CLCG09G006020, CLCG09G008500, CLCG09G018680, CLCG09G018750, CLCG05G026400, CLCG05G026500, CLCG11G015800, CLCG07G001430, CLCG00G001620, CLCG07G015480, CLCG01G018810, CLCG01G005220, CLCG10G002980, CLCG06G003240

Identifier: PWY-5936
Pathway class: Polysaccharide Biosynthesis
Evidence in the reference record: experimental
References: PMID 17011813, 12837954, 12032363

Summary (from the reference record of this pathway):
General Background Xyloglucan is the major component of the hemicellulose in cell walls of dicotyledon type I and non-graminaceous monocotyledons plants. It also exists in some seeds of trees growing in the tropical zone. Xyloglucan interacts with cellulose microfibrils via hydrogen bonds to form a structural network that is assumed to play a key role in cell wall integrity. Cross-linking between the xyloglucan chains is a major factor in the stability of the resulting three-dimensional matrix. Xyloglucan has a backbone of β-1,4-linked glucose residues, most of which are substituted in C-6 by α-D-xylosyl residues [PMID 8252539]. Some of the xylosyl residues are further substituted by (1,2)-β-D-galactosyl residues, and some of the galactosyl residues are capped by (1,2)-α-L-fucose [PMID 12837954, 17011813]. A common terminology uses G for basic non-substituted glucosyl units within a xylosylglycan, X for glucose residues substituted by α-D-xylose, L for glucose residues substituted by α-D-xylose and β-D-galactose, and F for glucose residues substituted by α-D-xylose, β-D-galactose and α-L-fucose. Fucosyl residues are typically absent from seed xyloglucans but present on the xyloglucans in the vegatative portions of the same plant. Most xylosylglucans consist of repeating heptasaccharide XXXG units. The average molecular weight of xyloglucan is more than 50 000. About This Pathway The biosynthesis of xyloglucan is still not well understood. It is well established that xyloglucan is assembled within Golgi stacks and transported in Golgi-derived vesicles to the cell wall. The glucan synthase that is involved in xyloglucan synthesis is likely encoded by AT3G28180 gene, characterized from Nasturtium and Arabidopsis [PMID 17488821]. Three xyloglucan 6-xylosyltransferase enzymes that catalyze the transfer of xylose from UDP-α-D-xylose onto β(1,4)-linked glucan chains have been reported from Arabidopsis thaliana [PMID 12032363, 16982611, 18557833]. Two of the enzymes (AT3G62720 and AT4G02500) were shown to preferentially add one xylose to unsubstituted glucans at the second position from the non-reducing end. When using cellohexaose (GGGGGG), the preferred substrate, the enzymes produced mostly GGXGGG, with GGXXGG also formed after long incubations with a high substrate ratio [PMID 16982611]. While the activity of the third enzyme, AT1G74380, has not been well characterized, it has been shown that a mutant lacking it shows a reduced xyloglucan content [PMID 18557833]. A xyloglucan galactosyltransferase (AT2G20370) that attaches an α-L-D-galactose residue specifically to the third xylose residue within the XXXG core structure has been reported from Arabidopsis [PMID 12837954]. Other galactosyltransferases may be necessary for galactosylation of other opsitions [PMID 15020758]. Finally, the Arabidopsis xyloglucan α-1,2-fucosyltransferase (AT2G03220) that attaches an α-L-fucose residue to the third xylose residue within the XXXG core structure has been identified and characterized [PMID 11854459].
